L-valine degradation in Cathartes aura

Class: Amino-acid degradation. Proteins placed by automatic annotation (unreviewed entries).

Member: 3-hydroxyisobutyryl-CoA hydrolase (EC 3.1.2.4). Genes: N323_12467 (A0A091L653)
  3-hydroxy-2-methylpropanoyl-CoA + H2O = 3-hydroxy-2-methylpropanoate + CoA + H(+) [RHEA:20888]
